Phosphatidylinositol phosphate biosynthesis in Bifidobacterium actinocoloniiforme DSM 22766

Class: Phospholipid metabolism. Proteins placed by automatic annotation (unreviewed entries).

Member. Genes: BACT_0728 (A0A086Z0H6)
  1,2-di-(9Z-octadecenoyl)-sn-glycero-3-cytidine-5'-diphosphate + 1D-myo-inositol 3-phosphate = 1,2-di-(9Z-octadecenoyl)-sn-glycero-3-phospho-(1D-myo-inositol-3-phosphate) + CMP + H(+) [RHEA:61216]
  a CDP-1,2-diacyl-sn-glycerol + 1D-myo-inositol 3-phosphate = a 1,2-diacyl-sn-glycero-3-phospho-(1D-myo-inositol-3-phosphate) + CMP + H(+) [RHEA:60504]
